Organism: Micromonas commoda
Source: MapMan bin assignment (PLAZA 5.0)

20S core particle (14):
MCO01G290, MCO01G492, MCO01G749, MCO04G134, MCO06G264, MCO07G216, MCO08G200, MCO09G066, MCO09G253, MCO09G299, MCO11G575, MCO13G210, MCO15G213, MCO16G567

19S regulatory particle (18):
MCO01G308, MCO01G757, MCO02G027, MCO04G155, MCO05G594, MCO07G092, MCO07G683, MCO09G281, MCO09G616, MCO10G293, MCO11G268, MCO11G577, MCO11G840, MCO12G099, MCO14G562, MCO15G137, MCO16G073, MCO16G133

Regulation (1):
MCO11G019

MapMan bin: Protein homeostasis > ubiquitin-proteasome system > 26S proteasome
Identifier: 19.2.5
Parent bin: Protein homeostasis > ubiquitin-proteasome system
Child terms with annotated genes: Protein homeostasis > ubiquitin-proteasome system > 26S proteasome > 20S core particle (14); Protein homeostasis > ubiquitin-proteasome system > 26S proteasome > 19S regulatory particle (18); Protein homeostasis > ubiquitin-proteasome system > 26S proteasome > regulation (1)
